Pathway: Glycolysis / Gluconeogenesis - Flagellimonas cixiensis
KEGG pathway fcx00010
Organism: Flagellimonas cixiensis (Prokaryotes > Bacteria > Bacteroidota > Flagellimonas)
The steps and any description are KEGG's general ones. This genome's genes are matched to them by orthology.
Only part of this genome's gene assignments is listed here.
Class: Metabolism > Carbohydrate metabolism

Glycolysis (Embden-Meyerhof pathway), glucose => pyruvate (module M00001, complete in this genome)
Step 1: alpha-D-Glucose => alpha-D-Glucose 6-phosphate. Polyphosphate + alpha-D-Glucose <=> Polyphosphate + alpha-D-Glucose 6-phosphate (R02189, EC 2.7.1.63). Catalysed by polyphosphate glucokinase: ppgK (ABT310_02480).
Step 2: alpha-D-Glucose 6-phosphate <=> D-Fructose 6-phosphate (R13199, EC 5.3.1.9). Catalysed by glucose-6-phosphate isomerase: pgi (ABT310_05370).
Step 3: D-Fructose 6-phosphate => D-Fructose 1,6-bisphosphate. ATP + D-Fructose 6-phosphate <=> ADP + D-Fructose 1,6-bisphosphate (R00756, EC 2.7.1.11). Catalysed by 6-phosphofructokinase 1: ABT310_08420.
Step 4: D-Fructose 1,6-bisphosphate <=> Glycerone phosphate + D-Glyceraldehyde 3-phosphate (R01068, EC 4.1.2.13). Catalysed by fructose-bisphosphate aldolase, class II: fbaA (ABT310_09795).
Step 5: Glycerone phosphate <=> D-Glyceraldehyde 3-phosphate. D-Glyceraldehyde 3-phosphate <=> Glycerone phosphate (R01015, EC 5.3.1.1). Catalysed by triosephosphate isomerase (TIM): tpiA (ABT310_02240).
Step 6: D-Glyceraldehyde 3-phosphate <=> 3-Phospho-D-glyceroyl phosphate. Reaction R01061 or R01063.
Step 7: 3-Phospho-D-glyceroyl phosphate <=> 3-Phospho-D-glycerate. ATP + 3-Phospho-D-glycerate <=> ADP + 3-Phospho-D-glyceroyl phosphate (R01512, EC 2.7.2.3). Catalysed by phosphoglycerate kinase: pgk (ABT310_06345).
Step 8: 3-Phospho-D-glycerate <=> 2-Phospho-D-glycerate. 2-Phospho-D-glycerate <=> 3-Phospho-D-glycerate (R01518, EC 5.4.2.12). Catalysed by 2,3-bisphosphoglycerate-independent phosphoglycerate mutase: gpmI (ABT310_09925).
Step 9: 2-Phospho-D-glycerate <=> Phosphoenolpyruvate. 2-Phospho-D-glycerate <=> Phosphoenolpyruvate + H2O (R00658, EC 4.2.1.11). Catalysed by enolase 1/2/3: eno (ABT310_03000).
Step 10: Phosphoenolpyruvate => Pyruvate. Reaction R00200.

Gluconeogenesis, oxaloacetate => fructose-6P (module M00003, complete in this genome)
Step 1: Oxaloacetate => Phosphoenolpyruvate. ATP + Oxaloacetate <=> ADP + Phosphoenolpyruvate + CO2 (R00341, EC 4.1.1.49). Catalysed by phosphoenolpyruvate carboxykinase (ATP): pckA (ABT310_04870), pckA (ABT310_08415).
Step 2: Phosphoenolpyruvate <=> 2-Phospho-D-glycerate. Reaction R00658 (eno), as in step 9 of module M00001.
Step 3: 2-Phospho-D-glycerate <=> 3-Phospho-D-glycerate. Reaction R01518 (gpmI), as in step 8 of module M00001.
Step 4: 3-Phospho-D-glycerate <=> 3-Phospho-D-glyceroyl phosphate. Reaction R01512 (pgk), as in step 7 of module M00001.
Step 5: 3-Phospho-D-glyceroyl phosphate <=> D-Glyceraldehyde 3-phosphate. Reaction R01061 or R01063.
Step 6: D-Glyceraldehyde 3-phosphate <=> Glycerone phosphate. Reaction R01015 (tpiA), as in step 5 of module M00001.
Step 7: Glycerone phosphate + D-Glyceraldehyde 3-phosphate <=> D-Fructose 1,6-bisphosphate. Reaction R01068 (fbaA), as in step 4 of module M00001.
Step 8: D-Fructose 1,6-bisphosphate => D-Fructose 6-phosphate. D-Fructose 1,6-bisphosphate + H2O <=> D-Fructose 6-phosphate + Orthophosphate (R00762, EC 3.1.3.11). Catalysed by fructose-1,6-bisphosphatase I: fbp (ABT310_07815).

Further reactions
  Pyruvate + Thiamin diphosphate => 2-(alpha-Hydroxyethyl)thiamine diphosphate. Pyruvate + Thiamin diphosphate <=> 2-(alpha-Hydroxyethyl)thiamine diphosphate + CO2 (R00014, EC 1.2.4.1). Catalysed by pyruvate dehydrogenase E1 component subunit alpha: pdhA (ABT310_03445).
  2-(alpha-Hydroxyethyl)thiamine diphosphate + Enzyme N6-(lipoyl)lysine <=> [Dihydrolipoyllysine-residue acetyltransferase] S-acetyldihydrolipoyllysine + Thiamin diphosphate (R03270, EC 1.2.4.1). Catalysed by pyruvate dehydrogenase E1 component subunit alpha: pdhA.
  Enzyme N6-(dihydrolipoyl)lysine <=> Enzyme N6-(lipoyl)lysine. Enzyme N6-(dihydrolipoyl)lysine + NAD+ <=> Enzyme N6-(lipoyl)lysine + NADH + H+ (R07618, EC 1.8.1.4). Catalysed by dihydrolipoyl dehydrogenase: lpdA (ABT310_11245), lpdA (ABT310_14490).
  beta-D-Glucose => beta-D-Glucose 6-phosphate. Polyphosphate + beta-D-Glucose <=> Polyphosphate + beta-D-Glucose 6-phosphate (R02187, EC 2.7.1.63). Catalysed by polyphosphate glucokinase: ppgK.
  alpha-D-Glucose 6-phosphate <=> beta-D-Glucose 6-phosphate (R02739, EC 5.3.1.9). Catalysed by glucose-6-phosphate isomerase: pgi.
  alpha-D-Glucose 6-phosphate <=> beta-D-Fructose 6-phosphate (R02740, EC 5.3.1.9). Catalysed by glucose-6-phosphate isomerase: pgi.
  Pyruvate <=> Phosphoenolpyruvate. ATP + Pyruvate + Orthophosphate <=> AMP + Phosphoenolpyruvate + Diphosphate (R00206, EC 2.7.9.1). Catalysed by pyruvate, orthophosphate dikinase: ppdK (ABT310_12190).
  Acetate => Acetyl-CoA. ATP + Acetate + CoA <=> AMP + Diphosphate + Acetyl-CoA (R00235, EC 6.2.1.1). Catalysed by acetyl-CoA synthetase: acs (ABT310_12740).
  D-Glucose 1-phosphate => alpha-D-Glucose. D-Glucose 1-phosphate + H2O <=> alpha-D-Glucose + Orthophosphate (R00947, EC 3.1.3.10). Catalysed by glucose-1-phosphatase: ABT310_15060.

Modules complete in this genome
  Glycolysis, core module involving three-carbon compounds (M00002)
  Gluconeogenesis, oxaloacetate => fructose-6P (M00003)
  Glycolysis (Embden-Meyerhof pathway), glucose => pyruvate (M00001)
